# Two-component system - Thiomicrospira aerophila
KEGG pathway tao02020
Organism: Thiomicrospira aerophila (Prokaryotes > Bacteria > other Gammaproteobacteria > Thiomicrospira)
The steps and any description are KEGG's general ones. This genome's genes are matched to them by orthology.
Class: Environmental Information Processing > Signal transduction

Two-component signal transduction systems enable bacteria to sense, respond, and adapt to changes in their environment or in their intracellular state. Each two-component system consists of a sensor protein-histidine kinase (HK) and a response regulator (RR). In the prototypical two-component pathway, the sensor HK phosphorylates its own conserved His residue in response to a signal(s) in the environment. Subsequently, the phosphoryl group of HK is transferred onto a specific Asp residue on the RR. The activated RR can then effect changes in cellular physiology, often by regulating gene expression. Two-component pathways thus often enable cells to sense and respond to stimuli by inducing changes in transcription.

## Interactions and regulation (reference wiring, genes placed by orthology)
* Orthophosphate is linked to THIAE_02250 [phoR] (relation type not given).
* THIAE_02250 [phoR] activates THIAE_02245 [phoB] by phosphorylation.
* Copper is linked to THIAE_08000 [cusS] (relation type not given).
* THIAE_08000 [cusS] activates THIAE_08015 [cusR] by phosphorylation.
* THIAE_09280 [baeS] activates THIAE_09285 [baeR] by phosphorylation.
* Nitrogen is linked to THIAE_05640 [glnL] and THIAE_09755 [ntrY] (relation type not given).
* THIAE_09755 [ntrY] activates THIAE_09760 [ntrX] by phosphorylation.
* THIAE_09760 [ntrX] induces expression of THIAE_07015 [nifA].
* THIAE_05640 [glnL] activates glnG by phosphorylation.
* glnG induces expression of glnA.
* The complex of THIAE_07120 [cheA]/THIAE_07695 [cheA] + THIAE_01755 [mcp] group (THIAE_01755 [mcp], THIAE_02160 [mcp], THIAE_02270 [mcp], THIAE_02740 [mcp], THIAE_02750 [mcp], THIAE_03530 [mcp], THIAE_07210 [mcp], THIAE_09220 [mcp], THIAE_09425 [mcp], THIAE_09430 [mcp]) + THIAE_03865 [cheW]/THIAE_07115 [cheW]/THIAE_09435 [cheW] activates THIAE_04755 [cheY]/THIAE_07130 [cheY]/THIAE_10120 [cheY], THIAE_03525 [cheB] group (THIAE_03525 [cheB], THIAE_02370 [cheBR], THIAE_05700 [cheBR], THIAE_07445 [cheBR]) and THIAE_04085 [cheV]/THIAE_07840 [cheV] by phosphorylation.
* THIAE_03525 [cheB] group inhibits THIAE_01755 [mcp] group by demethylation.
* THIAE_03520 [cheR] group (THIAE_03520 [cheR], THIAE_02370 [cheBR], THIAE_05700 [cheBR], THIAE_07445 [cheBR]) activates THIAE_01755 [mcp] group by methylation.
* THIAE_04990 [rpoN] induces expression of THIAE_07255 [flrB].
* THIAE_07255 [flrB] activates THIAE_07250 [flrC] by phosphorylation.
* THIAE_09165 [regA] induces expression of THIAE_07015 [nifA] and THIAE_07555 [UQCRFS1].

## Genes
* THIAE_02250: histidine kinase [K07636; EC 2.7.13.3]
* THIAE_02245: chemotaxis protein CheY [K07657]
* THIAE_02255: phosphate-binding protein [K02040]
* THIAE_04470: serine peptidase [K04771; EC 3.4.21.107]
* THIAE_09280: histidine kinase [K07642; EC 2.7.13.3]
* THIAE_09285: transcriptional regulator [K07664]
* THIAE_08000: ATPase [K07644; EC 2.7.13.3]
* THIAE_08015: transcriptional regulator [K07665]
* THIAE_07285: flagellin [K02406]
* THIAE_08955: flagellin [K02406]
* THIAE_07135: RNA polymerase sigma 70 [K02405]
* THIAE_02945: flagellar motor protein MotA [K02556]
* THIAE_07205: flagellar motor protein MotA [K02556]
* THIAE_10400: hypothetical protein [K02556]
* dnaA (THIAE_00005): chromosomal replication initiation protein [K02313]
* THIAE_04975: histidine kinase [K14980; EC 2.7.13.3]
* THIAE_04005: protein-PII uridylyltransferase [K00990; EC 2.7.7.59]
* THIAE_05640: histidine kinase [K07708; EC 2.7.13.3]
* glnG (THIAE_05635): nitrogen regulation protein NR(I) [K07712]
* glnA (THIAE_02220): glutamine synthetase [K01915; EC 6.3.1.2]
* THIAE_09755: histidine kinase [K13598; EC 2.7.13.3]
* THIAE_09760: Fis family transcriptional regulator [K13599]
* THIAE_07015: hydrogenase [K02584]
* THIAE_07920: Fis family transcriptional regulator [K07714]
* THIAE_04990: RNA polymerase factor sigma-54 [K03092]
* THIAE_03520: chemotaxis protein CheR [K00575; EC 2.1.1.80]
* THIAE_02370: chemotaxis protein CheR [K13924; EC 2.1.1.80, 3.1.1.61]
* THIAE_05700: hypothetical protein [K13924; EC 2.1.1.80, 3.1.1.61]
* THIAE_07445: chemotaxis protein CheR [K13924; EC 2.1.1.80, 3.1.1.61]
* THIAE_01755: methyl-accepting chemotaxis protein [K03406]
* THIAE_02160: methyl-accepting chemotaxis protein [K03406]
* THIAE_02270: hypothetical protein [K03406]
* THIAE_02740: hypothetical protein [K03406]
* THIAE_02750: hypothetical protein [K03406]
* THIAE_03530: chemotaxis protein [K03406]
* THIAE_07210: hypothetical protein [K03406]
* THIAE_09220: hypothetical protein [K03406]
* THIAE_09425: hypothetical protein [K03406]
* THIAE_09430: diguanylate cyclase [K03406]
* THIAE_03865: chemotaxis protein CheW [K03408]
* THIAE_07115: chemotaxis protein [K03408]
* THIAE_09435: chemotaxis protein CheW [K03408]
* THIAE_07120: chemotaxis protein CheA [K03407; EC 2.7.13.3]
* THIAE_07695: chemotaxis protein [K03407; EC 2.7.13.3]
* THIAE_04755: Fis family transcriptional regulator [K03413]
* THIAE_07130: chemotaxis protein CheY [K03413]
* THIAE_10120: chemotaxis protein CheY [K03413]
* THIAE_03525: chemotaxis protein [K03412; EC 3.1.1.61, 3.5.1.44]
* THIAE_04085: response regulator receiver [K03415]
* THIAE_07840: chemotaxis protein CheW [K03415]
* THIAE_09330: C4-dicarboxylate ABC transporter [K11688]
* THIAE_09255: C4-dicarboxylate ABC transporter permease [K11689]
* THIAE_09260: C4-dicarboxylate ABC transporter [K11690]
* THIAE_07255: histidine kinase [K10942; EC 2.7.13.3]
* THIAE_07250: Fis family transcriptional regulator [K10943]
* THIAE_04610: cyclic nucleotide-binding protein [K10914]
* THIAE_09165: Fis family transcriptional regulator [K15012]
* THIAE_07555: ubiquinol-cytochrome [K00411; EC 7.1.1.8]
